Ether lipid metabolism - Phaseolus vulgaris (common bean)
KEGG pathway pvu00565
Organism: Phaseolus vulgaris (common bean) (Eukaryotes > Plants > Eudicots > Pea family)
The steps and any description are KEGG's general ones. This genome's genes are matched to them by orthology.
Class: Metabolism > Lipid metabolism

[Reactions]
  O-1-Alk-1-enyl-2-acyl-sn-glycero-3-phosphoethanolamine => 1-(1-Alkenyl)-sn-glycero-3-phosphoethanolamine. O-1-Alk-1-enyl-2-acyl-sn-glycero-3-phosphoethanolamine + H2O <=> 1-(1-Alkenyl)-sn-glycero-3-phosphoethanolamine + Carboxylate (R07379, EC 3.1.1.4). Catalysed by secretory phospholipase A2: PLA2-ALPHA (137838193); TAG lipase / steryl ester hydrolase / phospholipase A2 / LPA acyltransferase: 137813992, SDP1-LIKE (137830522).
  O-1-Alk-1-enyl-2-acyl-sn-glycero-3-phosphoethanolamine => 1-Alkenyl-2-acylglycerol. O-1-Alk-1-enyl-2-acyl-sn-glycero-3-phosphoethanolamine + H2O <=> 1-Alkenyl-2-acylglycerol + Ethanolamine phosphate (R07381, EC 3.1.4.3). Catalysed by phospholipase C: 137817611, 137819167, NPC6 (137820988), NPC2 (137831009), NPC1 (137831463).
  O-1-Alk-1-enyl-2-acyl-sn-glycero-3-phosphoethanolamine <=> 1-Alkenyl-2-acylglycerol. O-1-Alk-1-enyl-2-acyl-sn-glycero-3-phosphoethanolamine + CMP <=> 1-Alkenyl-2-acylglycerol + CDP-ethanolamine (R07384, EC 2.7.8.1). Catalysed by ethanolaminephosphotransferase: 137806391, 137814771.
  O-1-Alk-1-enyl-2-acyl-sn-glycero-3-phosphoethanolamine => 2-Acyl-1-(1-alkenyl)-sn-glycero-3-phosphate. O-1-Alk-1-enyl-2-acyl-sn-glycero-3-phosphoethanolamine + H2O <=> 2-Acyl-1-(1-alkenyl)-sn-glycero-3-phosphate + Ethanolamine (R07385, EC 3.1.4.4). Catalysed by phospholipase D1/2: PLDDELTA (137810922), 137811377, 137812242, 137818122, 137818205, 137818294, PLDP1 (137820744), 137821991, 137822583, 137822670, 137824026, 137830052, PLDEPSILON (137835863), 137836033, 137836034; phospholipase D3/4: 137822019.
  1-Organyl-2-lyso-sn-glycero-3-phosphocholine => 2-Acetyl-1-alkyl-sn-glycero-3-phosphocholine. Acetyl-CoA + 1-Organyl-2-lyso-sn-glycero-3-phosphocholine <=> CoA + 2-Acetyl-1-alkyl-sn-glycero-3-phosphocholine (R03437, EC 2.3.1.67). Catalysed by lysophosphatidylcholine acyltransferase / lyso-PAF acetyltransferase: 137816423, 137818249, 137820503; lysophospholipid acyltransferase: 137807982.
  1-Organyl-2-lyso-sn-glycero-3-phosphocholine => 1-Radyl-2-acyl-sn-glycero-3-phosphocholine. Acyl-CoA + 1-Organyl-2-lyso-sn-glycero-3-phosphocholine <=> CoA + 1-Radyl-2-acyl-sn-glycero-3-phosphocholine (R03438, EC 2.3.1.23). Catalysed by lysophosphatidylcholine acyltransferase / lyso-PAF acetyltransferase: 137816423, 137818249, 137820503.
  1-Radyl-2-acyl-sn-glycero-3-phosphocholine => 1-Organyl-2-lyso-sn-glycero-3-phosphocholine. 1-Radyl-2-acyl-sn-glycero-3-phosphocholine + H2O <=> 1-Organyl-2-lyso-sn-glycero-3-phosphocholine + Carboxylate (R07387, EC 3.1.1.4). Catalysed by secretory phospholipase A2: PLA2-ALPHA; TAG lipase / steryl ester hydrolase / phospholipase A2 / LPA acyltransferase: 137813992, SDP1-LIKE.
  1-Alkyl-2-acylglycerol => 1-Alkyl-2-acylglycerophosphoethanolamine. CDP-ethanolamine + 1-Alkyl-2-acylglycerol <=> CMP + 1-Alkyl-2-acylglycerophosphoethanolamine (R06364, EC 2.7.8.1). Catalysed by ethanolaminephosphotransferase: 137806391, 137814771.

[Compounds on the reference map, across all species]
sn-Glycero-3-phosphocholine; Plasmenylcholine; sn-Glycero-3-phosphoethanolamine; 2-Acetyl-1-alkyl-sn-glycero-3-phosphate; 1-Alkyl-sn-glycerol; 1-Alkyl-2-acylglycerol; Acylglycerone phosphate; 1-Alkenyl-2-acylglycerol; O-Alkylglycerone phosphate; 1-Alkyl-2-acetyl-sn-glycerol; 1-Alkyl-sn-glycero-3-phosphate; 1-Organyl-2-lyso-sn-glycero-3-phosphocholine; 1-O-Alkyl-2-acetyl-3-acyl-sn-glycerol; 1-Alkyl-2-acylglycerophosphoethanolamine; 1-(1-Alkenyl)-sn-glycero-3-phosphocholine; 2-Acetyl-1-alkyl-sn-glycero-3-phosphocholine; 1-(1-Alkenyl)-sn-glycero-3-phosphoethanolamine; O-1-Alk-1-enyl-2-acyl-sn-glycero-3-phosphoethanolamine; 1-Radyl-2-acyl-sn-glycero-3-phosphocholine; 2-Acyl-1-alkyl-sn-glycero-3-phosphate; 1-(1-Alkenyl)-sn-glycerol; 1-(1-Alkenyl)-sn-glycero-3-phosphate; 2-Acyl-1-(1-alkenyl)-sn-glycero-3-phosphate; Seminolipid; Galactosyl-1-alkyl-2-acylglycerol

[Related pathways]
  Glycerophospholipid metabolism
